L-homocysteine biosynthesis in Cupriavidus nantongensis

Class: Amino-acid biosynthesis. Proteins placed by automatic annotation (unreviewed entries).

Sub-pathway: L-homocysteine from S-adenosyl-L-homocysteine
Step 1 of 1: adenosylhomocysteinase (EC 3.13.2.1). Genes: ahcY (A2G96_02310, A0A142JF07)
  S-adenosyl-L-homocysteine + H2O = L-homocysteine + adenosine [RHEA:21708]
